NAD Metabolism in Prosthecomicrobium hirschii 16
Subsystem of EMBL GEMs Prosthecomicrobium hirschii 16, a genome-scale metabolic model of Prosthecomicrobium hirschii 16. It holds 6 reactions and 5 genes.
The model file names no subsystems; reactions are grouped by the subsystem or pathway that their identifiers have in BiGG, VMH, KEGG or MetaCyc, so a group may be only a fragment of its pathway.

reaction | equation | compartment | EC | gene rule | PMID
Nicotinate-mononucleotide adenylyltransferase | ATP + Deamino-NAD+ + L-Glutamine + H2O -> AMP + L-Glutamate + H+ + NAD+ + Diphosphate | cytosol | 6.3.5.1 | WP_083463925.1 | -
Nicotinamide ribonucleotide phosphohydrolase | H2O + NMN -> Phosphate + N Ribosylnicotinamide C11H15N2O5 | cytosol | 3.1.3.5 | WP_054358455.1 or WP_054359800.1 or WP_054359869.1 | -
Purine nucleoside phosphorylase | Phosphate + N Ribosylnicotinamide C11H15N2O5 <-> H+ + Nicotinamide + Alpha-D-Ribose 1-phosphate | cytosol | 2.4.2.1 | WP_054360249.1 | -
Nucleotide phosphatase | H+ + Nicotinate + Alpha-D-Ribose 1-phosphate -> Phosphate + Nicotinate D-ribonucleoside | cytosol | 2.4.2.1 | WP_054360249.1 | -
Nicotinate D-ribonucleotide synthase (ATP) | ATP + Nicotinate D-ribonucleoside -> ADP + H+ + Nicotinate D-ribonucleotide | cytosol | 2.7.1.173 | WP_054359800.1 or WP_054359869.1 | -
5'-nucleotidase | H2O + Nicotinate D-ribonucleotide -> Phosphate + Nicotinate D-ribonucleoside | cytosol | 3.1.3.5 | WP_054358455.1 | -

Genes: WP_083463925.1, WP_054359800.1, WP_054359869.1, WP_054358455.1, WP_054360249.1